Menaquinone biosynthesis in Thermoproteus tenax Kra 1

Genome GCF_000253055.1 (Crenarchaeota); 5 of 12 orthologous groups present.

- MenH, 2-succinyl-6-hydroxy-2,4-cyclohexadiene-1-carboxylate synthase (COG0596; EC 4.2.99.20): TTX_RS03135 (WP_014126565.1, 202 aa)
- MenE/FadK, O-succinylbenzoic acid-CoA ligase (COG0318; EC 6.2.1.26): TTX_RS04940 (WP_014126925.1, 583 aa), TTX_RS04945 (WP_014126926.1, 553 aa)
- FadM, 1,4-dihydroxy-2-naphthoyl-CoA hydrolase (COG0824; EC 3.1.2.28): TTX_RS05390 (WP_014127014.1, 131 aa)
- MqnA, Chorismate dehydratase (COG1427; EC 4.2.1.151): TTX_RS09395 (WP_052883230.1, 240 aa)
- MqnD, 1,4-dihydroxy-6-naphtoate synthase (COG2107; EC 4.1.-.-): TTX_RS09390 (WP_014127816.1, 268 aa)
Not found in this genome: MenF (COG1169), MenD (COG1165), MenC (COG1441), MenB (COG0447), MenA (COG1575), Add (COG1816), MtnN (COG0775)
